Tricarboxylic acid cycle in Phytopseudomonas argentinensis

Class: Carbohydrate metabolism. Proteins placed by automatic annotation (unreviewed entries).

Sub-pathway: succinate from succinyl-CoA (ligase route)
Step 1 of 1: succinate--CoA ligase (ADP-forming) (EC 6.2.1.5); succinate--CoA ligase (GDP-forming) (EC 6.2.1.4). Genes: sucC (SAMN05216602_4064, A0A1I3NWS1), sucD (SAMN05216602_4063, A0A1I3NY56)
  succinate + ATP + CoA = succinyl-CoA + ADP + phosphate [RHEA:17661]
  GTP + succinate + CoA = succinyl-CoA + GDP + phosphate [RHEA:22120]

Sub-pathway: fumarate from succinate (eukaryal route)
Step 1 of 1: succinate dehydrogenase (EC 1.3.5.1). Genes: SAMN05216602_4071 (A0A1I3NXV8)
  a quinone + succinate = fumarate + a quinol [RHEA:40523]

Sub-pathway: (S)-malate from fumarate
Step 1 of 1: fumarate hydratase (EC 4.2.1.2). Genes: fumC (SAMN05216602_0257, A0A1I3GPA0), fumC (SAMN05216602_1181, A0A1I3HUW0)
  (S)-malate = fumarate + H2O [RHEA:12460]

Sub-pathway: oxaloacetate from (S)-malate (quinone route)
Step 1 of 1: malate dehydrogenase (quinone) (EC 1.1.5.4). Genes: mqo (SAMN05216602_0880, A0A1I3HGQ0), mqo (SAMN05216602_2955, A0A1I3L797)
  (S)-malate + a quinone = a quinol + oxaloacetate [RHEA:46012]

Sub-pathway: isocitrate from oxaloacetate
Step 1 of 2: citrate synthase (unknown stereospecificity) (EC 2.3.3.16); citrate (Si)-synthase (EC 2.3.3.1). Genes: SAMN05216602_4074 (A0A1I3NX98)
  oxaloacetate + acetyl-CoA + H2O = citrate + CoA + H(+) [RHEA:16845]
Step 1 of 2: citrate synthase (unknown stereospecificity) (EC 2.3.3.16); citrate (Si)-synthase (EC 2.3.3.1); 2-methylcitrate synthase (EC 2.3.3.5). Genes: SAMN05216602_4116 (A0A1I3NZU5)
  oxaloacetate + acetyl-CoA + H2O = citrate + CoA + H(+) [RHEA:16845]
  propanoyl-CoA + oxaloacetate + H2O = (2S,3S)-2-methylcitrate + CoA + H(+) [RHEA:23780]
Step 2 of 2: aconitate hydratase (EC 4.2.1.3). Genes: SAMN05216602_0323 (A0A1I3GS34)
  citrate = D-threo-isocitrate [RHEA:10336]
Step 2 of 2: aconitate hydratase (EC 4.2.1.3); 2-methylisocitrate dehydratase (EC 4.2.1.99). Genes: SAMN05216602_3943 (A0A1I3NQM8)
  citrate = D-threo-isocitrate [RHEA:10336]
  (2S,3R)-3-hydroxybutane-1,2,3-tricarboxylate = 2-methyl-cis-aconitate + H2O [RHEA:17941]

Not placed at a step:
Other members. Genes: SAMN05216602_4072 (A0A1I3NXP6)
